# Coenzyme metabolism > tetrapyrrol biosynthesis > protoporphyrin IX formation > protoporphyrinogen IX oxidase

Organism: Selaginella moellendorffii
Source: MapMan bin assignment (PLAZA 5.0)

Genes assigned to this bin (1):
- SMO356G0553

Identifier: 7.12.4.3
Parent bin: Coenzyme metabolism > tetrapyrrol biosynthesis > protoporphyrin IX formation
